# Lipid metabolism > lipid degradation > phospholipase activities > phospholipase A2 activities > phospholipase A2 (pPLA2-I)

Organism: Secale cereale
Source: MapMan bin assignment (PLAZA 5.0)

Genes assigned to this bin (1):
- GWHGASIY007959

Identifier: 5.7.2.2.2
Parent bin: Lipid metabolism > lipid degradation > phospholipase activities > phospholipase A2 activities
